Protein lipoylation via endogenous pathway in Pleomorphomonas diazotrophica

Class: Protein modification. Proteins placed by automatic annotation (unreviewed entries).

Sub-pathway: protein N(6)-(lipoyl)lysine from octanoyl-[acyl-carrier-protein]
Step 1 of 2: lipoyl(octanoyl) transferase (EC 2.3.1.181). Genes: lipB (CXZ10_05245, A0A2N3M1L5)
  octanoyl-[ACP] + L-lysyl-[protein] = N(6)-octanoyl-L-lysyl-[protein] + holo-[ACP] + H(+) [RHEA:17665]
Step 2 of 2: lipoyl synthase (EC 2.8.1.8). Genes: lipA (CXZ10_02880, A0A1I4QXU0)
  [[Fe-S] cluster scaffold protein carrying a second [4Fe-4S](2+) cluster] + N(6)-octanoyl-L-lysyl-[protein] + 2 oxidized [2Fe-2S]-[ferredoxin] + 2 S-adenosyl-L-methionine + 4 H(+) = [[Fe-S] cluster scaffold protein] + N(6)-[(R)-dihydrolipoyl]-L-lysyl-[protein] + 4 Fe(3+) + 2 hydrogen sulfide + 2 5'-deoxyadenosine + 2 L-methionine + 2 reduced [2Fe-2S]-[ferredoxin] [RHEA:16585]
